Organism: Homo sapiens

Components:
ERN1 (Serine/threonine-protein kinase/endoribonuclease IRE1, UniProt O75460)
PLG (Plasminogen, UniProt P00747)
SLC6A1 (Sodium- and chloride-dependent GABA transporter 1, UniProt P30531)
NT5C3A (Cytosolic 5'-nucleotidase 3A, UniProt Q9H0P0)

hu.MAP: huMAP3_13521.1
Evidence: machine learning method evidence used in automatic assertion (ECO:0008004)

Complex: Predicted complex ERN1-NT5C3A-PLG-SLC6A1
Complex Portal accession: CPX-22074